# Arginine biosynthesis - Halorubrum salinarum
KEGG pathway hsai00220
Organism: Halorubrum salinarum (Prokaryotes > Archaea > Methanobacteriota > Halorubrum)
Derived from the reference map by orthology, which does not show that the pathway is active here.
Class: Metabolism > Amino acid metabolism

[Ornithine biosynthesis, mediated by LysW, glutamate => ornithine (module M00763, complete in this genome)]
(1) L-Glutamate => LysW-L-glutamate. L-Glutamate + alpha-Aminoadipate carrier protein LysW + ATP <=> LysW-L-glutamate + ADP + Orthophosphate (R10929, EC 6.3.2.60). Catalysed by glutamate---[amino group carrier protein] ligase: lysX (HPS36_07360).
(2) LysW-L-glutamate => LysW-L-glutamyl 5-phosphate. LysW-L-glutamate + ATP <=> LysW-L-glutamyl 5-phosphate + ADP (R10930, EC 2.7.2.19). Catalysed by [amino group carrier protein]-L-2-aminoadipate/L-glutamate 6-kinase: HPS36_07350.
(3) LysW-L-glutamyl 5-phosphate => LysW-L-glutamate 5-semialdehyde. LysW-L-glutamyl 5-phosphate + NADPH + H+ <=> LysW-L-glutamate 5-semialdehyde + NADP+ + Orthophosphate (R10931, EC 1.2.1.106). Catalysed by [amino group carrier protein]-6-phospho-L-2-aminoadipate/5-phospho-L-glutamate reductase: HPS36_07355.
(4) LysW-L-glutamate 5-semialdehyde => LysW-L-ornithine. LysW-L-glutamate 5-semialdehyde + L-Glutamate <=> LysW-L-ornithine + 2-Oxoglutarate (R10932, EC 2.6.1.-). Catalysed by [amino-group carrier protein]-gamma-(L-lysyl/L-ornithyl)-L-glutamate aminotransferase: HPS36_07345.
(5) LysW-L-ornithine => L-Ornithine. LysW-L-ornithine + H2O <=> L-Ornithine + alpha-Aminoadipate carrier protein LysW (R10933, EC 3.5.1.132). Catalysed by [amino group carrier protein]-lysine/ornithine hydrolase: HPS36_07340.

[Arginine biosynthesis, ornithine => arginine (module M00844, complete in this genome)]
(1) Carbamoyl phosphate + L-Ornithine => L-Citrulline. Carbamoyl phosphate + L-Ornithine <=> Orthophosphate + L-Citrulline (R01398, EC 2.1.3.3). Catalysed by ornithine carbamoyltransferase: argF (HPS36_07335).
(2) L-Citrulline + L-Aspartate => N-(L-Arginino)succinate. ATP + L-Citrulline + L-Aspartate <=> AMP + Diphosphate + N-(L-Arginino)succinate (R01954, EC 6.3.4.5). Catalysed by argininosuccinate synthase: HPS36_07375.
(3) N-(L-Arginino)succinate => L-Arginine + Fumarate. N-(L-Arginino)succinate <=> Fumarate + L-Arginine (R01086, EC 4.3.2.1). Catalysed by argininosuccinate lyase: argH (HPS36_07370).

[Ornithine-ammonia cycle (module M00978, partly present)]
(1) Ammonia => L-Glutamine. ATP + L-Glutamate + Ammonia <=> ADP + Orthophosphate + L-Glutamine (R00253, EC 6.3.1.2). Catalysed by glutamine synthetase: glnA (HPS36_08420).
(2) L-Glutamine => Carbamoyl phosphate. 2 ATP + L-Glutamine + HCO3- + H2O <=> 2 ADP + Orthophosphate + L-Glutamate + Carbamoyl phosphate (R00575, EC 6.3.5.5). Catalysed by carbamoyl-phosphate synthase large subunit: carB (HPS36_12685); carbamoyl-phosphate synthase small subunit: carA (HPS36_08695).
(3) Carbamoyl phosphate => L-Citrulline. Reaction R01398 (argF), as in step 1 of module M00844.
(4) L-Citrulline => N-(L-Arginino)succinate. Reaction R01954 (HPS36_07375), as in step 2 of module M00844.
(5) N-(L-Arginino)succinate => L-Arginine. Reaction R01086 (argH), as in step 3 of module M00844.
(6) L-Arginine => CO2 + Ammonia. Reaction R13308. No gene is listed for this step.

[Further reactions]
N-Acetyl-L-citrulline => L-Citrulline. N-Acetyl-L-citrulline + H2O <=> Acetate + L-Citrulline (R09107, EC 3.5.1.16). Catalysed by acetylornithine deacetylase: HPS36_07145, HPS36_13935.
N-Acetylornithine => L-Ornithine. N-Acetylornithine + H2O <=> Acetate + L-Ornithine (R00669, EC 3.5.1.16). Catalysed by acetylornithine deacetylase: HPS36_07145, HPS36_13935.
L-Arginine => L-Ornithine + Urea. L-Arginine + H2O <=> L-Ornithine + Urea (R00551, EC 3.5.3.1). Catalysed by arginase: rocF (HPS36_02315).
L-Glutamate <=> Ammonia. L-Glutamate + NAD+ + H2O <=> 2-Oxoglutarate + Ammonia + NADH + H+ (R00243, EC 1.4.1.3). Catalysed by glutamate dehydrogenase (NAD(P)+): HPS36_01080, HPS36_01330.
L-Glutamate <=> Ammonia. L-Glutamate + NADP+ + H2O <=> 2-Oxoglutarate + Ammonia + NADPH + H+ (R00248, EC 1.4.1.3). Catalysed by glutamate dehydrogenase (NAD(P)+): HPS36_01080, HPS36_01330.
L-Glutamine => Ammonia. L-Glutamine + H2O <=> L-Glutamate + Ammonia (R00256, EC 3.5.1.2, 6.3.5.5). Catalysed by carbamoyl-phosphate synthase large subunit: carB; carbamoyl-phosphate synthase small subunit: carA; phosphoribosylformylglycinamidine synthase subunit PurQ / glutaminase: purQ (HPS36_14115).
2-Oxoglutarate => L-Glutamate. L-Aspartate + 2-Oxoglutarate <=> Oxaloacetate + L-Glutamate (R00355, EC 2.6.1.1). Catalysed by aspartate aminotransferase: HPS36_01520, HPS36_13345.

[Other genes on the map]
lysW (HPS36_07365): lysine biosynthesis protein LysW [K05826]

[Modules complete in this genome]
Ornithine biosynthesis, mediated by LysW, glutamate => ornithine (M00763)
Arginine biosynthesis, ornithine => arginine (M00844)
